Organism: Cucumis sativus
Source: CucumberCyc enzyme list, placed on PMN pathways by enzyme name (computationally predicted pathway/genome database)

Reactions in order:
1. cyanidin + UDP-α-D-glucose => cyanidin-3-O-β-D-glucoside + UDP + H+ (EC 2.4.1.115)
   no enzyme is linked to this step in the database
2. cyanidin-3-O-β-D-glucoside + UDP-α-D-xylose => cyanidin 3-O-β-D-sambubioside + UDP + H+ (EC 2.4.2.51)
   enzyme: cyanidin 3-O-glucoside 2''-O-xylosyltransferase, encoded by Cucsa.032470
3. cyanidin 3-O-β-D-sambubioside + (E)-4-coumaroyl-CoA + H+ => cyanidin 3-O-β-D-(p-coumaroyl)-sambubioside + coenzyme A (EC 2.3.1)
   enzyme: cyanidin 3-O-sambubioside 6''-O-p-coumaroyltransferase, encoded by Cucsa.261700
4. cyanidin-3-O-β-D-glucoside + (E)-4-coumaroyl-CoA => cyanidin 3-O-β-D-p-coumaroylglucoside + coenzyme A (EC 2.3.1)
   enzyme: cyanidin 3-O-glucoside 6''-O-p-coumaroyltransferase, encoded by Cucsa.261700
   follows step 1
5. cyanidin 3-O-β-D-p-coumaroylglucoside + UDP-α-D-xylose => cyanidin 3-O-β-D-(p-coumaroyl)-sambubioside + UDP (EC 2.4.2)
   enzyme: cyanidin 3-O-p-coumaroylglucoside 2-O\"-xylosyltransferase, encoded by Cucsa.032470
6. cyanidin 3-O-β-D-(p-coumaroyl)-sambubioside + UDP-α-D-glucose => cyanidin 3-O-[2"-O-(xylosyl)-6"-O-(p-coumaroyl) glucoside] 5-O-glucoside + UDP (EC 2.4.1)
   no enzyme is linked to this step in the database
   follows step 3
7. cyanidin 3-O-[2"-O-(xylosyl)-6"-O-(p-coumaroyl) glucoside] 5-O-glucoside + malonyl-CoA + H+ => cyanidin 3-O-[2"-O-(xylosyl)-6"-O-(p-coumaroyl) glucoside] 5-O-malonylglucoside + coenzyme A (EC 2.3.1)
   no enzyme is linked to this step in the database
8. cyanidin 3-O-[2"-O-(xylosyl)-6"-O-(p-coumaroyl) glucoside] 5-O-malonylglucoside + 1-O-sinapoyl-β-D-glucose => cyanidin 3-O-[2"-O-(2"'-O-(sinapoyl) xylosyl) 6"-O-(p-coumaroyl) glucoside] 5-O-[6""-O-(malonyl) glucoside + D-glucopyranose (EC 2.3.1)
   no enzyme is linked to this step in the database
9. cyanidin 3-O-[2"-O-(2"'-O-(sinapoyl) xylosyl) 6"-O-(p-coumaroyl) glucoside] 5-O-[6""-O-(malonyl) glucoside + 1-O-sinapoyl-β-D-glucose => cyanidin 3-O-[2"-O-(2"'-O-(sinapoyl) xylosyl) 6"-O-(p-O-(glucosyl)-p-coumaroyl) glucoside] 5-O-[6""-O-(malonyl) glucoside + sinapate + H+ (EC 2.4.1)
   no enzyme is linked to this step in the database

Genes (2): Cucsa.032470, Cucsa.261700

The pathway described above is: anthocyanidin modification (Arabidopsis)

Identifier: PWY-7450
Synonyms: Arabidopsis anthocyanin A11 biosynthesis
Pathway class: Anthocyanin Biosynthesis
Linked pathways: cyanidin -> anthocyanin biosynthesis
Evidence in the reference record: experimental
References: PMID 20035037, 11830144, 15807784, 21899608, 17425720, 17292360, 17600138, 23298714

Summary (from the reference record of this pathway):
The phenylpropanoid biosynthesis (see phenylpropanoid biosynthesis, initial reactions, phenylpropanoid biosynthesis) generates a multitude of compounds involved in structural integrity, plant defense and interactions with the biotic and abiotic environment [PMID 20035037]. It is also the gateway to a number of phenylpropanoid derivatives, for instance flavonoids which fulfill important roles in the reproduction and survival of plants. The model plant Arabidopsis thaliana represents the most thoroughly researched plant in terms of elucidating the biosynthetic routes, enzymes, encoding genes and regulatory aspects of the diverse compound classes originating from the basic phenylpropanoids. Descendants of this compounds, e.g. simple anthocyanins are often further modified by sequential hydroxylation, methylation, glucosylation and acylation which often results in complex anthocyanin structures such as the main anthocyanin found in Arabidopsis, i.e. -O-(2 [PMID 11830144]. Such modifications are discussed as metabolic events which may alter light-absorption properties, stabilize pigments, effect water solubility, lower enzymatic degradation and enhance their bioavailability in diet. The pathway depicted above describes the biosynthetic route of this compound also referred to as A11 according to the classification of [PMID 15807784]. Although the various steps leading to A11 have been enzymatically characterized and the reaction sequence is supported by experimental data certain modifications may still occur in a different order, for instance the xylosylation [PMID 21899608] or early acylation [PMID 17425720] of cyanidin-3-O-β-D-glucoside which is illustrated by the fork in the pathway which eventually merges into the formation of -O-xylosyl) 6. Nevertheless, in general the biosynthetic route to A11 is thought to proceed in a defined order rather than in a network of reactions [PMID 17425720]. Oftentimes enzymes catalyzing modification steps in secondary metabolism are characterized by broad substrate specificity and may not be identifiable through sequence homology which requires variegated approaches including transcriptomics and metabolomics analyses [PMID 17425720, 15807784, 17292360, 15908604]. The xylosylation at C-2" and the coumaryolation at C-6" appear to be the first modifications of cyanidin-3-O-β-D-glucoside because cyanidin 3,5-di-O-β-D-glucoside is not a suitable acceptor for the corresponding cyanidin 2"-xylosyltransferase [PMID 21899608] and cyanidin 6"-coumaroyltransferase [PMID 17425720]. Following the 5-O-glucosylation of -O-xylosyl) 6 [PMID 15807784] malonysation of the 5-Oglucose moiety is next because the cyanidin 5-O-glucoside 6"-O-malonyltransferase (5MaT) does not accept more advanced modified cyanide where the coumaroyl group has been further glucosylated [PMID 17292360]. In vivo experiments with Arabidopsis mutants with a knocked out serine carboxypeptidase-like (SCPL) enzyme that catalyzes sinapoylation indicate that this is the second to last step in the A11 formation [PMID 17600138] which biosynthesis is finalized by an acylglucose dependent anthocyanin glucosyltransferase [PMID 23298714].
